Polypeptide chain elongation in Nocardia flavorosea

Class: Protein biosynthesis. Proteins placed by automatic annotation (unreviewed entries).

Other members. Genes: efp (HGA15_24675, A0A846YNJ6)
